Organism: Panicum hallii
Source: MapMan bin assignment (PLAZA 5.0)

Genes assigned to this bin (3):
- Pahal.9G201300
- Pahal.7G310500
- Pahal.7G311100

MapMan bin: Cell cycle organisation > cytokinesis > phragmoplast microtubule organization > microtubule plus-end-tracking protein (EB1)
Identifier: 13.4.3.1
Parent bin: Cell cycle organisation > cytokinesis > phragmoplast microtubule organization
